Organism: Candidatus Methylomirabilis lanthanidiphila. Proteins placed by automatic annotation (unreviewed entries).

Sub-pathway: thiamine phosphate from 4-amino-2-methyl-5-diphosphomethylpyrimidine and 4-methyl-5-(2-phosphoethyl)-thiazole
Step 1 of 1: thiamine phosphate synthase (EC 2.5.1.3). Genes: thiE (MELA_02606, A0A564ZM88)
  2-[(2R,5Z)-2-carboxy-4-methylthiazol-5(2H)-ylidene]ethyl phosphate + 4-amino-2-methyl-5-(diphosphooxymethyl)pyrimidine + 2 H(+) = thiamine phosphate + CO2 + diphosphate [RHEA:47844]
  4-methyl-5-(2-phosphooxyethyl)-thiazole + 4-amino-2-methyl-5-(diphosphooxymethyl)pyrimidine + H(+) = thiamine phosphate + diphosphate [RHEA:22328]
  2-(2-carboxy-4-methylthiazol-5-yl)ethyl phosphate + 4-amino-2-methyl-5-(diphosphooxymethyl)pyrimidine + 2 H(+) = thiamine phosphate + CO2 + diphosphate [RHEA:47848]
Step 1 of 1: thiamine phosphate synthase (EC 2.5.1.3). Genes: thiE (MELA_00765, A0A564ZGH3)
  2-(2-carboxy-4-methylthiazol-5-yl)ethyl phosphate + 4-amino-2-methyl-5-(diphosphooxymethyl)pyrimidine + 2 H(+) = thiamine phosphate + CO2 + diphosphate [RHEA:47848]
  2-[(2R,5Z)-2-carboxy-4-methylthiazol-5(2H)-ylidene]ethyl phosphate + 4-amino-2-methyl-5-(diphosphooxymethyl)pyrimidine + 2 H(+) = thiamine phosphate + CO2 + diphosphate [RHEA:47844]
  4-methyl-5-(2-phosphooxyethyl)-thiazole + 4-amino-2-methyl-5-(diphosphooxymethyl)pyrimidine + H(+) = thiamine phosphate + diphosphate [RHEA:22328]

Sub-pathway: thiamine diphosphate from thiamine phosphate
Step 1 of 1: thiamine-phosphate kinase (EC 2.7.4.16). Genes: thiL (MELA_01600, A0A564ZIQ8)
  thiamine phosphate + ATP = thiamine diphosphate + ADP [RHEA:15913]

Not placed at a step:
Member: tRNA uracil 4-sulfurtransferase (EC 2.8.1.4). Genes: thiI (MELA_02168, A0A564ZKT1)
  [ThiI sulfur-carrier protein]-S-sulfanyl-L-cysteine + a uridine in tRNA + 2 reduced [2Fe-2S]-[ferredoxin] + ATP + H(+) = [ThiI sulfur-carrier protein]-L-cysteine + a 4-thiouridine in tRNA + 2 oxidized [2Fe-2S]-[ferredoxin] + AMP + diphosphate [RHEA:24176]
  [ThiS sulfur-carrier protein]-C-terminal Gly-Gly-AMP + S-sulfanyl-L-cysteinyl-[cysteine desulfurase] + AH2 = [ThiS sulfur-carrier protein]-C-terminal-Gly-aminoethanethioate + L-cysteinyl-[cysteine desulfurase] + A + AMP + 2 H(+) [RHEA:43340]
Member: phosphomethylpyrimidine synthase (EC 4.1.99.17). Genes: thiC (MELA_03027, A0A564ZPP6)
  5-amino-1-(5-phospho-beta-D-ribosyl)imidazole + S-adenosyl-L-methionine = 4-amino-2-methyl-5-(phosphooxymethyl)pyrimidine + CO + 5'-deoxyadenosine + formate + L-methionine + 3 H(+) [RHEA:24840]
Member: thiazole synthase (EC 2.8.1.10). Genes: thiG (MELA_02607, A0A564ZMW4)
  [ThiS sulfur-carrier protein]-C-terminal-Gly-aminoethanethioate + 2-iminoacetate + 1-deoxy-D-xylulose 5-phosphate = [ThiS sulfur-carrier protein]-C-terminal Gly-Gly + 2-[(2R,5Z)-2-carboxy-4-methylthiazol-5(2H)-ylidene]ethyl phosphate + 2 H2O + H(+) [RHEA:26297]
Member: aminopyrimidine aminohydrolase (EC 3.5.99.2). Genes: tenA (MELA_00454, A0A564ZFI0)
  4-amino-5-aminomethyl-2-methylpyrimidine + H2O = 4-amino-5-hydroxymethyl-2-methylpyrimidine + NH4(+) [RHEA:31799]
  thiamine + H2O = 5-(2-hydroxyethyl)-4-methylthiazole + 4-amino-5-hydroxymethyl-2-methylpyrimidine + H(+) [RHEA:17509]
Other members. Genes: MELA_00196 (A0A564ZH16)

Pathway: thiamine diphosphate biosynthesis (cofactor biosynthesis) in Candidatus Methylomirabilis lanthanidiphila.
